# O-Antigen nucleotide sugar biosynthesis - Microbulbifer thermotolerans
KEGG pathway mthd00541
Organism: Microbulbifer thermotolerans (Prokaryotes > Bacteria > other Gammaproteobacteria > Microbulbifer)
Projected from a reference pathway through KEGG orthologs, so not all of it need apply to this organism.
Class: Metabolism > Glycan biosynthesis and metabolism

Reactions
UDP-N-acetyl-alpha-D-glucosamine => UDP-2-acetamido-4-dehydro-2,6-dideoxyglucose. UDP-N-acetyl-alpha-D-glucosamine <=> UDP-2-acetamido-4-dehydro-2,6-dideoxyglucose + H2O (R10266, EC 4.2.1.135). Catalysed by UDP-N-acetylglucosamine 4,6-dehydratase: A3224_06960.
UDP-glucose => UDP-glucuronate. UDP-glucose + H2O + 2 NAD+ <=> UDP-glucuronate + 2 NADH + 2 H+ (R00286, EC 1.1.1.22). Catalysed by UDPglucose 6-dehydrogenase: A3224_13925.
dTDP-4-dehydro-beta-L-rhamnose => dTDP-L-rhamnose. dTDP-L-rhamnose + NADP+ <=> dTDP-4-dehydro-beta-L-rhamnose + NADPH + H+ (R02777, EC 1.1.1.133). Catalysed by dTDP-4-dehydrorhamnose reductase: A3224_02630.
UDP-N-acetyl-alpha-D-glucosamine <=> UDP-N-acetyl-D-mannosamine (R00420, EC 5.1.3.14). Catalysed by UDP-N-acetylglucosamine 2-epimerase (non-hydrolysing): A3224_03525.
D-Mannose 1-phosphate <=> GDP-mannose. GTP + D-Mannose 1-phosphate <=> Diphosphate + GDP-mannose (R00885, EC 2.7.7.13). Catalysed by mannose-1-phosphate guanylyltransferase / mannose-6-phosphate isomerase: cpsB (A3224_02615).
D-Glucose 1-phosphate <=> UDP-glucose. UTP + D-Glucose 1-phosphate <=> Diphosphate + UDP-glucose (R00289, EC 2.7.7.9). Catalysed by UTP--glucose-1-phosphate uridylyltransferase: A3224_02645.
N-Acetyl-alpha-D-glucosamine 1-phosphate => UDP-N-acetyl-alpha-D-glucosamine. UTP + N-Acetyl-alpha-D-glucosamine 1-phosphate <=> Diphosphate + UDP-N-acetyl-alpha-D-glucosamine (R00416, EC 2.7.7.23). Catalysed by bifunctional UDP-N-acetylglucosamine pyrophosphorylase / glucosamine-1-phosphate N-acetyltransferase: glmU (A3224_16190).

Other genes on the map
A3224_02020: UDP-glucose 4-epimerase [K01784; EC 5.1.3.2]
A3224_09335: epimerase [K01784; EC 5.1.3.2]
A3224_08770: UDP-galactopyranose mutase [K01854; EC 5.4.99.9]
A3224_02650: phosphomannomutase [K01840; EC 5.4.2.8]

Modules complete in this genome
CMP-KDO biosynthesis, ribulose-5P => CMP-KDO (M00063)
